MapMan bin: RNA processing > pre-mRNA splicing > U2-type-intron-specific major spliceosome > U2 small nuclear ribonucleoprotein particle (snRNP) > protein factor (U2A)
Species: Oryza sativa ssp. japonica
Database: MapMan bin assignment (PLAZA 5.0)
Identifier: 16.2.1.2.1
Parent bin: RNA processing > pre-mRNA splicing > U2-type-intron-specific major spliceosome > U2 small nuclear ribonucleoprotein particle (snRNP)

Genes assigned to this bin (1):
- LOC4328823 (U2 small nuclear ribonucleoprotein A')
